AGORA2 Roseburia faecis ERR2221408: Lysine metabolism
Organism: Roseburia faecis ERR2221408
5 reactions and 5 genes.

reaction | equation | compartment | EC | gene rule | PMID
L,L-diaminopimelate aminotransferase | LL-2,6-Diaminoheptanedioate + 2-Oxoglutarate <=> L-glutamate + Water + proton + 2,3,4,5-Tetrahydrodipicolinate | cytosol | 2.6.1.83 | ERR2221408.contigs.RAST.CDS.2994 | -
diaminopimelate epimerase | LL-2,6-Diaminoheptanedioate <=> meso-2,6-Diaminoheptanedioate | cytosol | 5.1.1.7 | ERR2221408.contigs.RAST.CDS.3290 | -
diaminopimelate decarboxylase | meso-2,6-Diaminoheptanedioate + proton => Carbon dioxide + L-lysine | cytosol | 4.1.1.20 | ERR2221408.contigs.RAST.CDS.1485 | -
lysine decarboxylase | proton + L-lysine => 1,5-Diaminopentane + Carbon dioxide | cytosol | 4.1.1.18 | ERR2221408.contigs.RAST.CDS.3739 or ERR2221408.contigs.RAST.CDS.907 | -
L-2-Amino-6-oxopimelate conversion to 2,3,4,5-Tetrahydrodipicolinate (spontaneous) | L-2-Amino-6-oxopimelate => Water + proton + 2,3,4,5-Tetrahydrodipicolinate | cytosol | - | - | -